UMP biosynthesis via de novo pathway in Polaribacter porphyrae

Class: Pyrimidine metabolism. Proteins placed by automatic annotation (unreviewed entries).

Sub-pathway: (S)-dihydroorotate from bicarbonate
Step 1 of 3: carbamoyl-phosphate synthase (glutamine-hydrolyzing) (EC 6.3.5.5); glutaminase (EC 3.5.1.2). Genes: carA (BTO18_08325, A0A2S7WNK8)
  hydrogencarbonate + L-glutamine + 2 ATP + H2O = carbamoyl phosphate + L-glutamate + 2 ADP + phosphate + 2 H(+) [RHEA:18633]
  L-glutamine + H2O = L-glutamate + NH4(+) [RHEA:15889]
Step 2 of 3: aspartate carbamoyltransferase (EC 2.1.3.2). Genes: pyrB (BTO18_01155, A0A2S7WJT9)
  carbamoyl phosphate + L-aspartate = N-carbamoyl-L-aspartate + phosphate + H(+) [RHEA:20013]

Sub-pathway: orotate from (S)-dihydroorotate (quinone route)
Step 1 of 1: dihydroorotate dehydrogenase (quinone) (EC 1.3.5.2). Genes: pyrD (BTO18_02940, A0A2S7WKS7)
  (S)-dihydroorotate + a quinone = orotate + a quinol [RHEA:30187]

Sub-pathway: UMP from orotate
Step 1 of 2: orotate phosphoribosyltransferase (EC 2.4.2.10). Genes: pyrE (BTO18_05040, A0A2S7WMV5)
  orotidine 5'-phosphate + diphosphate = orotate + 5-phospho-alpha-D-ribose 1-diphosphate [RHEA:10380]
Step 2 of 2: orotidine-5'-phosphate decarboxylase (EC 4.1.1.23). Genes: pyrF (BTO18_17170, A0A2S7WT70)
  orotidine 5'-phosphate + H(+) = UMP + CO2 [RHEA:11596]
